One subsystem of Gut microbiome atlas model msp_0423, a genome-scale metabolic model of unclassified Oscillibacter (metagenomic species pangenome msp_0423): 10 reactions.
The model file names no subsystems; reactions are grouped by the subsystem or pathway that their identifiers have in BiGG, VMH, KEGG or MetaCyc, so a group may be only a fragment of its pathway.

- UTP + Glucose-1-phosphate ⇌ PPi + UDP-glucose in the cytosol. UTP:alpha-D-glucose-1-phosphate uridylyltransferase (EC 2.7.7.9), no gene assigned.
- H2O + 2 NAD + UDP-glucose → 2 NADH + 3 H+ + UDPglucuronate in the cytosol. UDPglucose:NAD+ oxidoreductase (EC 1.1.1.22), no gene assigned.
- NADP + Xylose ⇌ NADPH + H+ + D-Xylonolactone in the cytosol. D-xylose:NADP+ 1-oxidoreductase (EC 1.1.1.179), no gene assigned.
- D-Altronate → H2O + 2-keto-3-deoxygluconate in the cytosol. D-Altronate hydro-lyase (EC 4.2.1.7), no gene assigned.
- NADH + H+ + L-Arabinose → NAD + L-Lyxitol in the cytosol. L-Arabitol:NAD+ 1-oxidoreductase (EC 1.1.1.21), no gene assigned.
- NADPH + H+ + L-Arabinose → NADP + L-Lyxitol in the cytosol. L-Arabitol:NADP+ 1-oxidoreductase (EC 1.1.1.21), no gene assigned.
- NADH + H+ + D-Lyxulose → NAD + Xylitol in the cytosol. Xylitol:NAD+ 2-oxidoreductase (D-xylulose-forming) (EC 1.1.1.9), no gene assigned.
- L-ribulose-5-phosphate ⇌ D-Xylulose5-phosphate in the cytosol. L-ribulose-5-phosphate 4-epimerase (EC 5.1.3.4), no gene assigned.
- NADPH + H+ + D-Lyxulose → NADP + D-Lyxitol in the cytosol. D-arabinitol:NADP+ oxidoreductase (EC 1.1.1.287), no gene assigned.
- NADP + D-Lyxitol ⇌ NADPH + H+ + D-Ribulose in the cytosol. D-arabinitol:NADP+ oxidoreductase (EC 1.1.1.287), no gene assigned.

Subsystem: Pentose and glucuronate interconversions